Coenzyme A biosynthesis in Chitinilyticum piscinae

Class: Cofactor biosynthesis. Proteins placed by automatic annotation (unreviewed entries).

Sub-pathway: CoA from (R)-pantothenate
Step 1 of 5: pantothenate kinase (EC 2.7.1.33). Genes: coaX (INR99_04580, A0A8J7FZL4)
  (R)-pantothenate + ATP = (R)-4'-phosphopantothenate + ADP + H(+) [RHEA:16373]
Step 3 of 5: phosphopantothenoylcysteine decarboxylase (EC 4.1.1.36); phosphopantothenate--cysteine ligase (CTP) (EC 6.3.2.5). Genes: coaBC (INR99_12165, A0A8J7FNL6)
  N-[(R)-4-phosphopantothenoyl]-L-cysteine + H(+) = (R)-4'-phosphopantetheine + CO2 [RHEA:16793]
  (R)-4'-phosphopantothenate + L-cysteine + CTP = N-[(R)-4-phosphopantothenoyl]-L-cysteine + CMP + diphosphate + H(+) [RHEA:19397]
Step 4 of 5: pantetheine-phosphate adenylyltransferase (EC 2.7.7.3). Genes: coaD (INR99_13530, A0A8J7FTN2)
  (R)-4'-phosphopantetheine + ATP + H(+) = 3'-dephospho-CoA + diphosphate [RHEA:19801]
Step 5 of 5: dephospho-CoA kinase (EC 2.7.1.24). Genes: coaE (INR99_06065, A0A8J7FIQ5)
  3'-dephospho-CoA + ATP = ADP + CoA + H(+) [RHEA:18245]
